RNA polymerase - Gimesia fumaroli
KEGG pathway gfm03020
Organism: Gimesia fumaroli (Prokaryotes > Bacteria > Planctomycetota > Gimesia)
The steps and any description are KEGG's general ones. This genome's genes are matched to them by orthology.
Class: Genetic Information Processing > Transcription

Genes:
  rpoB (Enr17x_56240): DNA-directed RNA polymerase subunit beta [K03043; EC 2.7.7.6]
  rpoC (Enr17x_56220): DNA-directed RNA polymerase subunit beta' [K03046; EC 2.7.7.6]
  rpoA_1 (Enr17x_43990): DNA-directed RNA polymerase subunit alpha [K03040; EC 2.7.7.6]
  rpoA_2 (Enr17x_55960): DNA-directed RNA polymerase subunit alpha [K03040; EC 2.7.7.6]
  rpoZ (Enr17x_21980): DNA-directed RNA polymerase subunit omega [K03060; EC 2.7.7.6]
